# cardiomyopathy pathway

Organism: Ictidomys tridecemlineatus
Source: Rat Genome Database Pathway Ontology annotations
Evidence codes: ISO sequence orthology

Cardiomyopathy - a general diagnostic term designating primary noninflammatory disease of the heart muscle, often of obscure or unknown etiology and not the result of ischemic, hypertensive, congenital, valvular, or pericardial disease. It is usually subdivided into dilated, hypertrophic, and restrictive cardiomyopathy (1). Cardiomyopathy is the deterioration of the cardiac muscle of the heart wall.

Genes annotated directly (1):
- Map2k6 (mitogen-activated protein kinase kinase 6): ISO PMID:15722372

Identifier: PW:0000022
Parent terms: is a cardiovascular system disease pathway
